Coenzyme F0 biosynthesis in Modestobacter versicolor

Class: Cofactor biosynthesis. Proteins placed by automatic annotation (unreviewed entries).

Member: 5-amino-6-(D-ribitylamino)uracil--L-tyrosine 4-hydroxyphenyl transferase (EC 2.5.1.147); 7,8-didemethyl-8-hydroxy-5-deazariboflavin synthase (EC 4.3.1.32). Genes: fbiC (DMO24_19020, A0A323V6R9)
  5-amino-6-(D-ribitylamino)uracil + L-tyrosine + S-adenosyl-L-methionine = 5-amino-5-(4-hydroxybenzyl)-6-(D-ribitylimino)-5,6-dihydrouracil + 2-iminoacetate + 5'-deoxyadenosine + L-methionine + H(+) [RHEA:55200]
  5-amino-5-(4-hydroxybenzyl)-6-(D-ribitylimino)-5,6-dihydrouracil + S-adenosyl-L-methionine = 7,8-didemethyl-8-hydroxy-5-deazariboflavin + 5'-deoxyadenosine + L-methionine + NH4(+) + H(+) [RHEA:55204]
